357240.5 (emmamglass/ProbioticsAndWomensHealth), a genome-scale metabolic model of Franconibacter helveticus: subsystems with one or two reactions
The model file names no subsystems; reactions are grouped by the subsystem or pathway that their identifiers have in BiGG, VMH, KEGG or MetaCyc, so a group may be only a fragment of its pathway.
Gene identifiers with a prefix, such as dti:Desti_2538, appear to be sequence matches in KEGG and can belong to other species.

enterobacterial common antigen biosynthesis
1. Udp-N-Acetyl-D-Glucosamine:Undecaprenyl-Phosphate N-Acetyl-D-Glucosamine Phosphotransferase, EC 2.7.8.33
   UDP-N-acetylglucosamine + Undecaprenylphosphate ⇌ UMP + Undecaprenyl diphospho N-acetyl-glucosamine  (cytosol)
   Genes: dti:Desti_2538 or gur:Gura_3046 or izh:FEM41_06570

glycerol degradation V
1. Phosphoenolpyruvate:glycerone phosphotransferase, EC 2.7.1.121
   Phosphoenolpyruvate + Glycerone → Pyruvate + Glycerone-phosphate  (cytosol)
   Genes: frp:AX769_12110 or rjg:CCGE525_31900 or lxl:KDY119_01360 or lne:FZC33_06400

beta-alanine biosynthesis II
1. Propionate--Coa Ligase, EC 6.2.1.1, 6.2.1.17
   ATP + CoA + Propionate → Propionyl-CoA + PPi + AMP + H+  (cytosol)
   Genes: lok:Loa_02491 or hyb:Q5W_03760 or bage:BADSM9389_38520

L-idonate degradation
1. L-Idonate:NADP oxidoreductase, EC 1.1.1.128, 1.1.1.264
   L-Idonate + NADP ⇌ 5-Dehydrogluconate + NADPH + H+  (cytosol)
   Genes: pao:Pat9b_1826

Biosynthesis of type II polyketide products
1. rxn04527
   (S)-DNPA + 2 H+ ⇌ 5-Deoxodihydrokalafungin  (cytosol)
   Genes: sdv:BN159_2506
2. R09354
   Plicamycin → 4'-keto-mithramycin + 2 H+  (cytosol)
   Genes: ag:CAK50787

superpathway of (Kdo)2-lipid A biosynthesis
1. D-Arabinose-5-Phosphate Aldose-Ketose-Isomerase, EC 5.3.1.13
   D-Ribulose5-phosphate ⇌ D-Arabinose5-phosphate  (cytosol)
   Genes: cem:LH23_02945 or liv:LIV_0407

Naphthalene degradation
1. Alcohol:Nad+ Oxidoreductase, EC 1.1.1.1
   (2-Naphthyl)methanol + NAD ⇌ 2-Naphthaldehyde + NADH + H+  (cytosol)
   Genes: ahn:NCTC12129_02760 or ngl:RG1141_CH03510 or hya:HY04AAS1_1631 or nco:AAW31_04245 or cnt:JT31_16575 or yre:HEC60_17225 or dsy:DSY3044 or cdm:AFK67_11045 or tmo:TMO_b0416 or eclx:LI66_22400 or spav:Spa2297_33335 or reh:H16_B1699 or trb:HB776_05105 or carg:RSJ17_17045
2. 1-Hydroxymethylnaphthalene:Nad+ Oxidoreductase, EC 1.1.1.1
   1-Naphthalenemethanol + NAD ⇌ 1-Naphthaldehyde + NADH + H+  (cytosol)
   Genes: ahn:NCTC12129_02760 or ngl:RG1141_CH03510 or hya:HY04AAS1_1631 or nco:AAW31_04245 or cnt:JT31_16575 or yre:HEC60_17225 or dsy:DSY3044 or cdm:AFK67_11045 or tmo:TMO_b0416 or eclx:LI66_22400 or spav:Spa2297_33335 or reh:H16_B1699 or trb:HB776_05105 or carg:RSJ17_17045

Retinol metabolism
1. Retinol Dehydrogenase, EC 1.1.1.1, 1.1.1.105
   Retinol + NAD ⇌ Retinal + NADH + H+  (cytosol)
   Genes: ahn:NCTC12129_02760 or ngl:RG1141_CH03510 or hya:HY04AAS1_1631 or nco:AAW31_04245 or cnt:JT31_16575 or dsy:DSY3044 or paru:CYR75_05220 or tmo:TMO_b0416 or eclx:LI66_22400 or spav:Spa2297_33335 or reh:H16_B1699 or trb:HB776_05105 or carg:RSJ17_17045

Caprolactam degradation
1. N-cyclohexylformamide hydro-lyase, EC 4.2.1.103
   N-Cyclohexylformamide + H+ ⇌ Cyclohexyl isocyanide + H2O  (cytosol)
   Genes: sxi:SXIM_08440 or nbr:O3I_032080 or tgr:Tgr7_1680 or dko:I596_3290 or sqz:FQU76_29230
2. epsilon-Caprolactone lactonohydrolase, EC 3.1.1.-, 3.1.1.17
   2-Oxepanone + H2O → 6-Hydroxyhexanoate + H+  (cytosol)
   Genes: lmoi:VV02_16325 or brk:CWS35_14895 or palg:HFP57_06675 or kphy:AOZ06_24390

Kdo transfer to lipid IVA III (Chlamydia)
1. Cmp-3-Deoxy-D-Manno-Oct-2-Ulosonate:(Kdo)2-Lipid Iva 3-Deoxy-D-Manno-Oct-2-Ulosonate Transferase [(2->8) Glycosidic Bond-Forming], EC 2.4.99.14
   CMP-KDO + kdo2-lipid iva ⇌ Kdo3-lipid IVA + CMP + H+  (cytosol)
   Genes: ccon:AFK62_19610 or hor:Hore_18890 or hhl:Halha_2401

Steroid hormone biosynthesis
1. Estrone 3-sulfate sulfohydrolase, EC 3.1.6.1, 3.1.6.2
   Estrone 3-sulfate + H2O → Estrone + Sulfate + H+  (cytosol)
   Genes: vir:X953_15095 or gim:F1728_19830 or pcay:FRD00_07775

gallate degradation II
1. Gallate:oxygen 3,4-oxidoreductase (decyclizing), EC 1.13.11.3
   Gallate + O2 → 2-Pyrone-4,6-dicarboxylate + H2O + H+  (cytosol)
   Genes: cro:ROD_16131 or buf:D8682_01895

pyruvate fermentation to acetate and lactate I
1. Pyruvate Dehydrogenase, EC 1.2.1.-, 1.2.1.M10, 1.2.4.1
   NAD + CoA + Pyruvate ⇌ NADH + CO2 + Acetyl-CoA  (cytosol)
   Genes: cmw:AFK63_14870 or esa:ESA_03220 or csi:P262_04747

trehalose degradation I (low osmolarity)
1. R06113, EC 3.2.1.122, 3.2.1.93
   H2O + Trehalose 6-phosphate ⇌ beta-D-Glucose + beta-D-Glucose 6-phosphate  (cytosol)
   Genes: cmw:AFK63_01570 or cmw:AFK63_12235 or ccon:AFK62_14760

itaconate biosynthesis II
1. trans-Aconitate delta2-delta3-isomerase, EC 5.3.3.7
   trans-Aconitate ⇌ cis-Aconitate  (cytosol)
   Genes: ppv:NJ69_14215

Biosynthesis of ansamycins
1. 1-deoxy-1-imino-D-erythrose 4-phosphate synthase, EC 2.2.1.1
   Aminofructose 6-phosphate + ribose-5-phosphate ⇌ Iminoerythrose 4-phosphate + Sedoheptulose7-phosphate  (cytosol)
   Genes: apv:Apar_0129 or cmw:AFK63_03870 or gqu:AWC35_02100 or lea:GNG26_05340 or csk:ES15_0680

Biosynthesis of siderophore group nonribosomal peptides
1. Isochorismate pyruvate-hydrolase, EC 3.3.2.1
   H2O + Isochorismate ⇌ 2,3-Dihydroxy-2,3-dihydrobenzoate + Pyruvate  (cytosol)
   Genes: ccon:AFK62_14470 or tmm:Tmari_0131
2. (2S,3S)-2,3-dihydro-2,3-dihydroxybenzoate:NAD+ oxidoreductase, EC 1.3.1.28
   NAD + 2,3-Dihydroxy-2,3-dihydrobenzoate → 2,3-Dihydroxybenzoate + NADH + H+  (cytosol)
   Genes: cmw:AFK63_03925

lactose degradation II
1. 3-Ketolactose Hydrolase, EC 3.2.1.23
   3-Ketolactose + H2O ⇌ 3-Keto-beta-D-galactose + beta-D-Glucose  (cytosol)
   Genes: kpnk:BN49_2708 or pmw:B2K_29645 or lrs:PX52LOC_03356 or pdz:HHA33_21980

Clavulanic acid biosynthesis
1. clavulanate:NADP+ oxidoreductase
   Clavulanate-9-aldehyde + NADPH + H+ ⇌ Clavulanate + NADP  (cytosol)
   Genes: svi:Svir_33490 or sclf:BB341_07840

molybdenum cofactor biosynthesis
1. ATP:molybdopterin adenylyltransferase, EC 2.7.7.75
   Molybdopterin + ATP ⇌ 5'-O-{[({[(5aR,8R,9aR)-2-amino-4-oxo-6-sulfanyl-7-sulfido-3,5,5a,8,9a,10-hexahydro-4H-pyrano[3,2-g]pteridin-8-yl]methoxy}phosphinato)oxy]phosphinato}adenosine + PPi  (cytosol)
   Genes: cmw:AFK63_12295 or rpne:NCTC8284_03738 or esa:ESA_03329
2. Adenylyl-Molybdopterin:Molybdate Molybdate Transferase (Amp-Forming), EC 2.10.1.1
   Molybdate + H+ + 5'-O-{[({[(5aR,8R,9aR)-2-amino-4-oxo-6-sulfanyl-7-sulfido-3,5,5a,8,9a,10-hexahydro-4H-pyrano[3,2-g]pteridin-8-yl]methoxy}phosphinato)oxy]phosphinato}adenosine ⇌ Mo-molybdopterin + H2O + AMP  (cytosol)
   Genes: iva:Isova_2221 or vnl:D3H41_07515 or aai:AARI_04680 or ssal:SPISAL_00235 or cdm:AFK67_06825

D-Alanine metabolism
1. ALAR, EC 5.1.1.1
   L-Alanine ⇌ D-Alanine  (cytosol)
   Genes: rrs:RoseRS_2559 or koc:AB185_34525 or ctu:CTU_24600
2. ALAALAr, EC 6.3.2.4
   2 D-Alanine + ATP → ADP + Phosphate + H+ + Ala-Ala  (cytosol)
   Genes: cui:AFK65_03600 or csk:ES15_3006 or gme:Gmet_0415

fructoselysine and psicoselysine degradation
1. rxn11510, EC 2.7.1.-, 2.7.1.218
   fructoselysine + ATP ⇌ Fructoselysine 6-phosphate + ADP + H+  (cytosol)
   Genes: kqv:B8P98_28500 or cdm:AFK67_19050

cyanate degradation
1. Carbonic acid hydro-lyase, EC 4.2.1.1
   H+ + H2CO3 ⇌ H2O + CO2  (cytosol)
   Genes: alg:AQULUS_11450 or ahn:NCTC12129_00923 or cdm:AFK67_01850 or dey:HYN24_00520 or sur:STAUR_2177

superpathway of cytosolic glycolysis (plants), pyruvate dehydrogenase and TCA cycle
1. 2-Oxoglutarate dehydrogenase complex, EC 1.2.1.M9, 1.2.4.2, 1.8.1.4
   NAD + CoA + 2-Oxoglutarate ⇌ NADH + CO2 + Succinyl-CoA  (cytosol)
   Genes: esh:C1N69_06410 or esa:ESA_02621 or esa:ESA_03220

Penicillin and cephalosporin biosynthesis
1. rxn03327, EC 1.21.3.1
   ACV + O2 → Isopenicillin N + 2 H2O  (cytosol)
   Genes: psuu:Psuf_059690 or aab:A4R43_03225

superpathway of seleno-compound metabolism
1. O3-Acetyl-L-serine acetate-lyase (adding hydrogen sulfide), EC 2.5.1.47
   O-Acetyl-L-serine + Selenide ⇌ Acetate + Selenocysteine  (cytosol)
   Genes: mety:MRY16398_43940 or pfla:Pflav_073950 or ahn:NCTC12129_01408

Glycosphingolipid biosynthesis - ganglio series
1. N-Acetyl-D-galactosaminyl-(N-acetylneuraminyl)-D-galactosyl-D- glucosylceramide N-acetylhexosaminohydrolase, EC 3.2.1.52
   GM2 + H2O ⇌ GM3 + N-Acetyl-beta-D-galactosamine  (cytosol)
   Genes: esa:ESA_02655

Phosphonate and phosphinate metabolism
1. Phosphoenolpyruvate 2,3-phosphonomutase, EC 5.4.2.9
   3-Phosphonopyruvate → Phosphoenolpyruvate + H+  (cytosol)
   Genes: smk:Sinme_6918
2. acetyl-CoA:demethylphosphinothricin N-acetyltransferase, EC 2.3.1.-, 2.3.1.183
   Demethylphosphinothricin + Acetyl-CoA ⇌ N-Adpt + CoA + H+  (cytosol)
   Genes: sxi:SXIM_43020 or svc:STVA_27230

ribose phosphorylation
1. D-Ribose Pyranase, EC 5.-.-.-, 5.4.99.-, 5.4.99.62
   Ribose ⇌ beta-D-Ribofuranose  (cytosol)
   Genes: cfar:CI104_25105

Ethylbenzene degradation
1. R05506, EC 2.3.1.-, 2.3.1.16
   Benzoyl acetyl-CoA + CoA ⇌ Benzoyl-CoA + Acetyl-CoA  (cytosol)
   Genes: esa:ESA_00881 or csk:ES15_3646 or pge:LG71_16100

Steroid degradation
1. Cholesterol:Nad+ 3-Oxidoreductase, EC 1.1.1.145, 5.3.3.1
   Cholesterol + NAD ⇌ Cholestenone + NADH + H+  (cytosol)
   Genes: kbs:EPA93_33540
2. Androsta-1,4-Diene-3,17-Dione,Nadh:Oxygen Oxidoreductase (9Alpha-Hydroxylating), EC 1.14.13.142
   1,4-Androstadiene-3,17-dione + NADH + O2 + H+ → 9alpha-Hydroxyandrosta-1,4-diene-3,17-dione + H2O + NAD  (cytosol)
   Genes: mft:XA26_02660

N-Glycan biosynthesis
1. GDPmannose:dolichyl-phosphate O-beta-D-mannosyltransferase, EC 2.4.1.83
   H+ + GDP-mannose + Dolichyl phosphate ⇌ Dolichyl phosphate D-mannose + GDP  (cytosol)
   Genes: tac:Ta0760 or now:GBF35_17605

citrate lyase activation
1. Atp:3'-Dephospho-Coa 5-Triphosphoribosyltransferase, EC 2.4.2.52, 2.7.8.25
   ATP + Dephospho-CoA ⇌ 2'-(5''-triphosphoribosyl)-3'-dephospho-CoA + Adenine  (cytosol)
   Genes: csi:P262_00963 or auh:AWM75_07060

unsaturated, even numbered fatty acid beta-oxidation
1. Atech2, EC 4.2.1.119, 4.2.1.17, 4.2.1.55
   3-Hydroxybutanoyl-CoA ⇌ H2O + Crotonyl-CoA  (cytosol)
   Genes: dex:HWD60_13890

Carbon fixation pathways in prokaryotes
1. Propanoyl-Coa:Nadp+ 2-Oxidoreductase, Nucleus, EC 1.3.1.-, 1.3.1.84
   NADP + Propionyl-CoA ⇌ NADPH + H+ + Acrylyl-CoA  (cytosol)
   Genes: cfq:C2U38_23180

Polyketide sugar unit biosynthesis
1. dTDP-4-amino-4,6-dideoxy-D-glucose:2-oxoglutarate aminotransferase, EC 2.6.1.33
   dTDP-4-amino-4,6-dideoxy-D-glucose + 2-Oxoglutarate ⇌ L-Glutamate + dTDP-4-oxo-6-deoxy-D-glucose  (cytosol)
   Genes: shw:Sputw3181_1468

Atrazine degradation
1. 4-(Ethylamino)-2-Hydroxy-6-(Isopropylamino)-1,3,5-Triazine Ethylaminohydrolase, EC 3.5.4.43, 3.5.99.3
   Hydroxyatrazine + H2O + H+ ⇌ N-Isopropylammelide + Ethylamine  (cytosol)
   Genes: lit:FPZ52_15265
2. 4-(Ethylamino)-2-Hydroxy-6-(Isopropylamino)-1,3,5-Triazine Ethylaminohydrolase, EC 3.5.99.3
   2-Chloro-4-hydroxy-6-amino-1,3,5-triazine + H2O ⇌ Ammelide + H+ + Cl-  (cytosol)
   Genes: lit:FPZ52_15265

Arachidonic acid metabolism
1. Glutathione: 15-HPETE oxidoreductase, EC 1.11.1.9
   15(S)-HPETE + 2 GSH → 15(S)-HETE + H2O + Oxidized glutathione  (cytosol)
   Genes: cdm:AFK67_08615
2. Glutathione: 5-HPETE oxidoreductase, EC 1.11.1.9
   5(S)-HPETE + 2 GSH → 5-HETE + H2O + Oxidized glutathione  (cytosol)
   Genes: cdm:AFK67_08615

type IV lipoteichoic acid biosynthesis (S. pneumoniae)
1. choline transport via diffusion (extracellular to periplasm)
   Choline [extracellular] ⇌ Choline [cytosol]

L-methionine biosynthesis IV (archaea)
1. rxn41427_c, EC 2.8.1.m
   3 H+ + H2S + L-Aspartate4-semialdehyde + 2 Reduced-ferredoxins ⇌ H2O + Homocysteine + 2 Oxidized-ferredoxins  (cytosol)

iron reduction and absorption
1. RXN-9458.ce
   2 Fe2+ [extracellular] ⇌ 2 Fe2+ [cytosol]

L-lysine biosynthesis I
1. L-Aspartate-4-Semialdehyde Hydro-Lyase (Adding Pyruvate And Cyclizing), EC 4.2.1.52
   Pyruvate + L-Aspartate4-semialdehyde → Dihydrodipicolinate + 2 H2O + H+  (cytosol)

nitrate reduction I (denitrification)
1. nitrate transport in via nitrite antiport
   Nitrite [extracellular] + Nitrate [extracellular] ⇌ Nitrite [cytosol] + Nitrate [cytosol]